Solute transport > carrier-mediated transport > APC superfamily > APC family
Brassica oleracea, MapMan bin assignment (PLAZA 5.0)

Identifier: 24.2.3.5
Parent bin: Solute transport > carrier-mediated transport > APC superfamily
Child terms with annotated genes: Solute transport > carrier-mediated transport > APC superfamily > APC family > amino acid transporter (LAT) (7); Solute transport > carrier-mediated transport > APC superfamily > APC family > cationic amino acid transporter (CAT) (13); Solute transport > carrier-mediated transport > APC superfamily > APC family > gamma-aminobutyric acid transporter (GABP) (2)

Solute transport > carrier-mediated transport > APC superfamily > APC family > amino acid transporter (LAT) (7):
BolC1t04421H, BolC3t16913H, BolC5t31831H, BolC5t31832H, BolC5t33273H, BolC5t34088H, BolC9t59882H

Solute transport > carrier-mediated transport > APC superfamily > APC family > cationic amino acid transporter (CAT) (13):
BolC3t20630H, BolC9t52938H, BolC4t25965H, BolC7t45609H, BolC8t51954H, BolC5t34985H, BolC9t54655H, BolC7t45362H, BolC1t05813H, BolC1t05380H, BolC3t12772H, BolC9t54636H, BolC4t27887H

Solute transport > carrier-mediated transport > APC superfamily > APC family > gamma-aminobutyric acid transporter (GABP) (2):
BolC2t11001H, BolC7t43701H
